Glycogen biosynthesis in Dorea longicatena

Class: Glycan biosynthesis. Proteins placed by automatic annotation (unreviewed entries).

Member: glucose-1-phosphate adenylyltransferase (EC 2.7.7.27). Genes: glgC (DW265_05210, A0A414S319), glgC (DW265_11255, A0A414SS51)
  alpha-D-glucose 1-phosphate + ATP + H(+) = ADP-alpha-D-glucose + diphosphate [RHEA:12120]
Member: starch synthase (EC 2.4.1.21). Genes: glgA (DW265_00920, A0A174QWP9)
  [(1->4)-alpha-D-glucosyl](n) + ADP-alpha-D-glucose = [(1->4)-alpha-D-glucosyl](n+1) + ADP + H(+) [RHEA:18189]
Other members. Genes: DW265_13860 (A0A414SPM3), glgB (DW265_13045, A0A414SQW5)
